Organism: Parahoeflea halophila. Proteins placed by automatic annotation (unreviewed entries).

Other members. Genes: efp (SAMN05877838_1196, A0A286I8D6)

Pathway: polypeptide chain elongation (protein biosynthesis) in Parahoeflea halophila.
